RNA biosynthesis > DNA-dependent RNA polymerase (Pol) complexes > Pol I-V shared regulatory components > subunit 9
Setaria italica, MapMan bin assignment (PLAZA 5.0)

Identifier: 15.1.6.7
Parent bin: RNA biosynthesis > DNA-dependent RNA polymerase (Pol) complexes > Pol I-V shared regulatory components

Genes assigned to this bin (7):
- Seita.3G335700
- Seita.8G230100
- Seita.9G107300
- Seita.7G044300
- Seita.5G194100
- Seita.3G091000
- Seita.2G388500
